Tyrosine metabolism - Paradevosia tibetensis
KEGG pathway yti00350
Organism: Paradevosia tibetensis (Prokaryotes > Bacteria > Alphaproteobacteria > Paradevosia)
The steps and any description are KEGG's general ones. This genome's genes are matched to them by orthology.
Class: Metabolism > Amino acid metabolism

[Reactions]
L-Tyrosine <=> 3-(4-Hydroxyphenyl)pyruvate. L-Tyrosine + 2-Oxoglutarate <=> 3-(4-Hydroxyphenyl)pyruvate + L-Glutamate (R00734, EC 2.6.1.1, 2.6.1.9). Catalysed by aspartate aminotransferase: FNA67_03125, FNA67_15765; aspartate aminotransferase: FNA67_00250, FNA67_04545; histidinol-phosphate aminotransferase: FNA67_14460, FNA67_20235.
4-Fumarylacetoacetate => Acetoacetate + Fumarate. Acetoacetate + Fumarate <=> 4-Fumarylacetoacetate + H2O (R01364, EC 3.7.1.2). Catalysed by fumarylacetoacetate (FAA) hydrolase: FNA67_06900.
2-Hydroxy-5-carboxymethylmuconate semialdehyde <=> 5-Carboxymethyl-2-hydroxymuconate. 2-Hydroxy-5-carboxymethylmuconate semialdehyde + NAD+ + H2O <=> 5-Carboxymethyl-2-hydroxymuconate + NADH + H+ (R04418, EC 1.2.1.60). Catalysed by 5-carboxymethyl-2-hydroxymuconic-semialdehyde dehydrogenase: hpaE (FNA67_07485).
5-Carboxymethyl-2-hydroxymuconate <=> 5-Carboxy-2-oxohept-3-enedioate (R04379, EC 5.3.3.10). Catalysed by 5-carboxymethyl-2-hydroxymuconate isomerase: FNA67_07490.
3,4-Dihydroxy-L-phenylalanine => Dopamine. 3,4-Dihydroxy-L-phenylalanine <=> Dopamine + CO2 (R02080, EC 4.1.1.28). Catalysed by aromatic-L-amino-acid/L-tryptophan decarboxylase: FNA67_07475.
L-Tyrosine => Tyramine. L-Tyrosine <=> Tyramine + CO2 (R00736, EC 4.1.1.28). Catalysed by aromatic-L-amino-acid/L-tryptophan decarboxylase: FNA67_07475.
2,5-Dihydroxybenzoate => Maleylpyruvate. 2,5-Dihydroxybenzoate + Oxygen <=> Maleylpyruvate (R02656, EC 1.13.11.4). Catalysed by gentisate 1,2-dioxygenase: FNA67_03055.
3-Fumarylpyruvate => Pyruvate + Fumarate. 3-Fumarylpyruvate + H2O <=> Fumarate + Pyruvate (R01085, EC 3.7.1.20). Catalysed by fumarylpyruvate hydrolase: FNA67_01895.
4-Hydroxyphenylacetate => 3,4-Dihydroxyphenylacetate. 4-Hydroxyphenylacetate + Oxygen + NADH + H+ <=> 3,4-Dihydroxyphenylacetate + NAD+ + H2O (R02698, EC 1.14.14.9). Catalysed by 4-hydroxyphenylacetate 3-monooxygenase: FNA67_07520.
2-Hydroxyhepta-2,4-dienedioate => 2,4-Dihydroxyhept-2-enedioate. 2-Hydroxyhepta-2,4-dienedioate + H2O <=> 2,4-Dihydroxyhept-2-enedioate (R06897, EC 4.2.1.-). Catalysed by 2-oxo-hept-3-ene-1,7-dioate hydratase: hpaH (FNA67_07460).
2,4-Dihydroxyhept-2-enedioate => Succinate semialdehyde. Succinate semialdehyde + Pyruvate <=> 2,4-Dihydroxyhept-2-enedioate (R01647, EC 4.1.2.52). Catalysed by 4-hydroxy-2-oxoheptanedioate aldolase: hpaI (FNA67_07455), FNA67_09015.
Succinate semialdehyde => Succinate. Succinate semialdehyde + NAD+ + H2O <=> Succinate + NADH + H+ (R00713, EC 1.2.1.16). Catalysed by succinate-semialdehyde dehydrogenase / glutarate-semialdehyde dehydrogenase: FNA67_00195, FNA67_02250, gabD (FNA67_07470), FNA67_12730.
Succinate semialdehyde => Succinate. Succinate semialdehyde + NADP+ + H2O <=> Succinate + NADPH + H+ (R00714, EC 1.2.1.16, 1.2.1.79). Catalysed by succinate-semialdehyde dehydrogenase / glutarate-semialdehyde dehydrogenase: FNA67_00195, FNA67_02250, gabD, FNA67_12730.
2-Oxohept-3-enedioate => 2,4-Dihydroxyhept-2-enedioate. 2-Oxohept-3-enedioate + H2O <=> 2,4-Dihydroxyhept-2-enedioate (R04132, EC 4.2.1.-). Catalysed by 2-oxo-hept-3-ene-1,7-dioate hydratase: hpaH.
3-Hydroxyphenylacetate => 3,4-Dihydroxyphenylacetate. 3-Hydroxyphenylacetate + Oxygen + NADH + H+ <=> 3,4-Dihydroxyphenylacetate + NAD+ + H2O (R03299, EC 1.14.14.9). Catalysed by 4-hydroxyphenylacetate 3-monooxygenase: FNA67_07520.

[Compounds on the reference map, across all species]
Pyruvate; Succinate; L-Tyrosine; Fumarate; Phenol; Acetoacetate; Succinate semialdehyde; 3,4-Dihydroxy-L-phenylalanine; Tyramine; Hydroquinone; Homogentisate; L-Noradrenaline; 2,5-Dihydroxybenzoate; 4-Hydroxyphenylacetate; L-Adrenaline; 4-Coumarate; Dopaquinone; 4-Maleylacetoacetate; 3,5-Diiodo-L-tyrosine; 4-Fumarylacetoacetate; 3,4-Dihydroxyphenylacetate; 3-(4-Hydroxyphenyl)pyruvate; Maleic acid; L-Dopachrome; Thyroxine; Rosmarinate; Maleylpyruvate; N-Methyltyramine; Triiodothyronine; 3-Fumarylpyruvate; 3-Iodo-L-tyrosine; 2-Oxohept-3-enedioate; 4-Chlorophenylacetate; Dopamine; 4-Hydroxyphenylacetaldehyde; (R)-3-(4-Hydroxyphenyl)lactate; 3,4-Dihydroxyphenylacetaldehyde; 3-(3,4-Dihydroxyphenyl)pyruvate; 5-Carboxy-2-oxohept-3-enedioate; 5,6-Dihydroxyindole-2-carboxylate; 5-Carboxymethyl-2-hydroxymuconate; 3-Amino-3-(4-hydroxyphenyl)propanoate; 2-Hydroxy-5-carboxymethylmuconate semialdehyde; 4-(L-Alanin-3-yl)-2-hydroxy-cis,cis-muconate 6-semialdehyde; 5-(L-Alanin-3-yl)-2-hydroxy-cis,cis-muconate 6-semialdehyde; 4-Hydroxyphenylacetyl-CoA; 2-Hydroxy-3-(4-hydroxyphenyl)propenoate; 3,4-Dihydroxyphenylethyleneglycol; 3,4-Dihydroxymandelaldehyde; 5,6-Dihydroxyindole; Indole-5,6-quinone; 3,4-Dihydroxymandelate; 3-Methoxy-4-hydroxyphenylacetaldehyde; Homovanillate; 3-Methoxy-4-hydroxyphenylglycolaldehyde; 3-Methoxy-4-hydroxymandelate; Gentisate aldehyde; 3-Methoxytyramine; L-Metanephrine; L-Normetanephrine; 3-Hydroxyphenylacetate; 3-Methoxy-4-hydroxyphenylethyleneglycol; 4-Hydroxyphenylacetylglutamic acid; p-Hydroxyphenylacetylglycine; 2-Hydroxyhepta-2,4-dienedioate; 2-Carboxy-2,3-dihydro-5,6-dihydroxyindole; 4-Hydroxyphenylethanol; Salidroside; Stizolobate; Stizolobinate; Hordenine; 2,4-Dihydroxyhept-2-enedioate; 3,4-Dihydroxyphenylpropanoate; Cysteinyldopa; Phaeomelanin; Eumelanin; 5,6-Indolequinone-2-carboxylic acid; (R)-3-(3,4-Dihydroxyphenyl)lactate; Atromentin

[Related pathways]
Citrate cycle (TCA cycle); Phenylalanine metabolism; Phenylalanine, tyrosine and tryptophan biosynthesis; Pyruvate metabolism; Dioxin degradation; Butanoate metabolism
